Glycolysis/gluconeogenesis in Prevotella loescheii DSM 19665
Subsystem of AGORA2 Prevotella loescheii DSM 19665, a genome-scale metabolic model of Prevotella loescheii DSM 19665, version 2.01. It holds 25 reactions and 25 genes.
Reactions are grouped by the subsystem they have in other AGORA2 strains.

- D-Glycerate 2-phosphate <=> H2O + Phosphoenolpyruvate in the cytoplasm. Enolase (EC 4.2.1.11), encoded by 1122985.3.peg.1811.
- ADP + H+ + Phosphoenolpyruvate => ATP + Pyruvate in the cytoplasm. Pyruvate Kinase (EC 2.7.1.40), encoded by g.29664.CDS.597.
- ATP + phosphate + Pyruvate => AMP + H+ + Phosphoenolpyruvate + Diphosphate in the cytoplasm. Pyruvate,phosphate dikinase. (EC 2.7.9.1), encoded by g.29664.CDS.295.
- ATP + H2O + Pyruvate => AMP + 2 H+ + Phosphoenolpyruvate + phosphate in the cytoplasm. phosphoenolpyruvate synthase (EC 2.7.9.2), encoded by g.29664.CDS.4.
- ATP + D-Fructose 1-phosphate => ADP + D-Fructose 1,6-bisphosphate + H+ in the cytoplasm. fructose-1-phosphate kinase (EC 2.7.1.56), encoded by g.29664.CDS.1237.
- D-Fructose 1,6-bisphosphate <=> Dihydroxyacetone phosphate + Glyceraldehyde 3-phosphate in the cytoplasm. Fructose-Bisphosphate Aldolase (EC 4.1.2.13), encoded by 1122985.3.peg.1861.
- Dihydroxyacetone phosphate <=> Glyceraldehyde 3-phosphate in the cytoplasm. Triose-Phosphate Isomerase (EC 5.3.1.1), encoded by 1122985.3.peg.1052.
- Glyceraldehyde 3-phosphate + NAD+ + phosphate <=> 3-Phospho-D-glyceroyl phosphate + H+ + NADH in the cytoplasm. Glyceraldehyde-3-Phosphate Dehydrogenase (EC 1.2.1.12, 1.2.1.59), encoded by 1122985.3.peg.2534.
- 3-Phospho-D-glyceroyl phosphate <=> 2,3-bisphosphonato-D-glycerate(5-) + H+ in the cytoplasm. Diphosphoglyceromutase (EC 5.4.2.4), encoded by g.29664.CDS.1141.
- 3-Phospho-D-glycerate + ATP <=> 3-Phospho-D-glyceroyl phosphate + ADP in the cytoplasm. Phosphoglycerate Kinase (EC 2.7.2.3), encoded by 1122985.3.peg.150.
- D-Fructose 1,6-bisphosphate + H2O => D-Fructose 6-phosphate + phosphate in the cytoplasm. Fructose-Bisphosphatase (EC 3.1.3.11), encoded by 1122985.3.peg.2621.
- beta-D-glucose 6-phosphate <=> D-Fructose 6-phosphate in the cytoplasm. beta-D-Glucose 6-phosphate ketol-isomerase (EC 5.3.1.9), encoded by g.29664.CDS.2747.
- ATP + D-Fructose 6-phosphate => ADP + D-Fructose 1,6-bisphosphate + H+ in the cytoplasm. Phosphofructokinase (EC 2.7.1.11), encoded by 1122985.3.peg.2734.
- D-Fructose 6-phosphate + Diphosphate => D-Fructose 1,6-bisphosphate + H+ + phosphate in the cytoplasm. Pyrophosphate--fructose 6-phosphate 1-phosphotransferase, beta subunit (EC 2.7.1.90), encoded by 1122985.3.peg.2707.
- D-Glucose 6-phosphate <=> D-Fructose 6-phosphate in the cytoplasm. Glucose-6-Phosphate Isomerase (EC 5.3.1.9), encoded by 1122985.3.peg.2351.
- beta D-glucose <=> D-glucose in the cytoplasm. aldose 1-epimerase (glucose), reversible (EC 5.1.3.3), encoded by g.29664.CDS.1958 or g.29664.CDS.2087.
- ATP + D-glucose => ADP + D-Glucose 6-phosphate + H+ in the cytoplasm. Hexokinase (D-Glucose:ATP) (EC 2.7.1.1, 2.7.1.2), encoded by 1122985.3.peg.2487.
- D-Glucose 6-phosphate <=> beta-D-glucose 6-phosphate in the cytoplasm. alpha-D-Glucose 6-phosphate ketol-isomerase (EC 5.3.1.9), encoded by g.29664.CDS.2747.
- beta D-Glucose 1-phosphate <=> beta-D-glucose 6-phosphate in the cytoplasm. phosphoglucomutase (EC 5.4.2.2), encoded by g.29664.CDS.2619 or g.29664.CDS.2619.
- D-Glucose 1-phosphate <=> D-Glucose 6-phosphate in the cytoplasm. Phosphoglucomutase (EC 5.4.2.2, 5.4.2.5, 5.4.2.8), encoded by g.29664.CDS.2129 or g.29664.CDS.2619.
- ATP + beta D-glucose => ADP + beta-D-glucose 6-phosphate + H+ in the cytoplasm. ATPD-glucose 6-phosphotransferase (EC 2.7.1.1), encoded by g.29664.CDS.2496.
- dihydrolipoamide + NAD+ => H+ + lipoamide + NADH in the cytoplasm. pyruvate dehydrogenase (dihydrolipoamide dehydrogenase) (EC 1.8.1.4), encoded by g.29664.CDS.59.
- GTP + Oxaloacetate => CO2 + GDP + Phosphoenolpyruvate in the cytoplasm. Phosphoenolpyruvate Carboxykinase (GTP) (EC 4.1.1.32), encoded by g.29664.CDS.180.
- ATP + D-Tagatose 6-phosphate => ADP + H+ + D-Tagatose 1,6-biphosphate in the cytoplasm. Phosphofructokinase (EC 2.7.1.11), encoded by g.29664.CDS.2347 or g.29664.CDS.1237.
- D-Glycerate 2-phosphate <=> 3-Phospho-D-glycerate in the cytoplasm. Phosphoglycerate Mutase (EC 5.4.2.1, 5.4.2.11, 5.4.2.12), encoded by 1122985.3.peg.1605.